Heme O biosynthesis in Salipiger aestuarii

Class: Porphyrin-containing compound metabolism. Proteins placed by automatic annotation (unreviewed entries).

Sub-pathway: heme O from protoheme
Step 1 of 1: heme o synthase (EC 2.5.1.141). Genes: ctaB (ATI53_100542, A0A327YIK9)
  heme b + (2E,6E)-farnesyl diphosphate + H2O = Fe(II)-heme o + diphosphate [RHEA:28070]
